Organism: Oropetium thomaeum
Source: MapMan bin assignment (PLAZA 5.0)

Genes assigned to this bin (3):
- Ot_Chr10_g16853
- Ot_Chr6_g08747
- Ot_Chr9_gn39435

MapMan bin: Protein biosynthesis > aminoacyl-tRNA synthetase activities > glycine-tRNA ligase
Identifier: 17.2.9
Parent bin: Protein biosynthesis > aminoacyl-tRNA synthetase activities
